DNA damage response > nonhomologous end-joining (NHEJ) repair > Ku70-Ku80 helicase complex > component KU80
Chenopodium quinoa, MapMan bin assignment (MapMan store resource 546)

Identifier: 14.4.1.2
Parent bin: DNA damage response > nonhomologous end-joining (NHEJ) repair > Ku70-Ku80 helicase complex

Genes assigned to this bin (2):
- aur62004221-ra
- aur62013627-ra
